Pathway: Peroxisome - Shewanella yunxiaonensis
KEGG pathway syk04146
Organism: Shewanella yunxiaonensis (Prokaryotes > Bacteria > other Gammaproteobacteria > Shewanella)
Genes are placed on KEGG's reference pathway by orthology. The organism may not use every step.
Class: Cellular Processes > Transport and catabolism

Peroxisomes are essential organelles that play a key role in redox signalling and lipid homeostasis. They contribute to many crucial metabolic processes such as fatty acid oxidation, biosynthesis of ether lipids and free radical detoxification. The biogenesis of peroxisomes starts with the early peroxins PEX3, PEX16 and PEX19 and proceeds via several steps. The import of membrane proteins into peroxisomes needs PEX19 for recognition, targeting and insertion via docking at PEX3. Matrix proteins in the cytosol are recognized by peroxisomal targeting signals (PTS) and transported to the docking complex at the peroxisomal membrane. Peroxisomes' deficiencies lead to severe and often fatal inherited peroxisomal disorders (PD). PDs are usually classified in two groups. The first group is disorders of peroxisome biogenesis which include Zellweger syndrome, and the second group is single peroxisomal enzyme deficiencies.

[Genes]
fadD (KDN34_09590): long-chain-fatty-acid--CoA ligase FadD [K01897; EC 6.2.1.3]
KDN34_16230: AMP-binding protein [K01897; EC 6.2.1.3]
KDN34_17050: long-chain fatty acid--CoA ligase [K01897; EC 6.2.1.3]
KDN34_01550: alanine--glyoxylate aminotransferase family protein [K00830; EC 2.6.1.44, 2.6.1.45, 2.6.1.51]
KDN34_09850: NADP-dependent isocitrate dehydrogenase [K00031; EC 1.1.1.42]
KDN34_04940: hydroxymethylglutaryl-CoA lyase [K01640; EC 4.1.3.4]
KDN34_13550: catalase [K03781; EC 1.11.1.6]
KDN34_13425: superoxide dismutase family protein [K04565; EC 1.15.1.1]
sodB (KDN34_09520): superoxide dismutase [Fe] [K04564; EC 1.15.1.1]
